One subsystem of AGORA2 Bacteroides dorei CL02T00C15, a genome-scale metabolic model of Bacteroides dorei CL02T00C15, version 2.01: 12 reactions and 15 genes.

1. adenylsuccinate lyase, EC 4.3.2.2
   N6-(1,2-Dicarboxyethyl)-AMP <=> AMP + Fumarate  (cytosol)
   Genes: (HMPREF1063_RS00870 or purB) or (purB or HMPREF1063_RS00870)
   Rhea 16856; KEGG R01083; MetaNetX MNXR95493

2. adenylosuccinate lyase, EC 4.3.2.2
   (S)-2-[5-Amino-1-(5-phospho-D-ribosyl)imidazole-4-carboxamido]succinate <=> 5-Amino-1-(5-Phospho-D-ribosyl)imidazole-4-carboxamide + Fumarate  (cytosol)
   Genes: (HMPREF1063_RS00870 or purB) or (purB or HMPREF1063_RS00870)
   MetaNetX MNXR95494

3. Phosphoribosylaminoimidazolecarboxamide Formyltransferase, EC 2.1.2.3
   10-Formyltetrahydrofolate + 5-Amino-1-(5-Phospho-D-ribosyl)imidazole-4-carboxamide <=> 5-Formamido-1-(5-phospho-D-ribosyl)imidazole-4-carboxamide + 5,6,7,8-Tetrahydrofolate  (cytosol)
   Genes: 997875.3.5018_12.peg or 997875.3.5203_12.peg
   Rhea 22195; KEGG R04560; MetaNetX MNXR95639

4. IMP Cyclohydrolase, EC 2.1.2.3, 3.5.4.10
   Water + IMP <=> 5-Formamido-1-(5-phospho-D-ribosyl)imidazole-4-carboxamide  (cytosol)
   Genes: 997875.3.5018_12.peg or 997875.3.5203_12.peg
   Rhea 18448; KEGG R01127; MetaNetX MNXR100783

5. Glutamine Phosphoribosyldiphosphate Amidotransferase, EC 2.4.2.14
   L-glutamine + Water + 5-Phospho-alpha-D-ribose 1-diphosphate => L-glutamate + Diphosphate + 5-Phospho-beta-D-ribosylamine  (cytosol)
   Genes: 997875.3.1697.peg or 997875.3.4644.peg
   Rhea 14908; KEGG R01072; MetaNetX MNXR100287

6. phosphoribosylglycinamide synthetase, EC 6.3.4.13
   ATP + Glycine + 5-Phospho-beta-D-ribosylamine => ADP + N1-(5-Phospho-D-ribosyl)glycinamide + proton + hydrogenphosphate  (cytosol)
   Genes: 997875.3.3078.peg
   MetaNetX MNXR69784

7. phosphoribosylglycinamide formyltransferase, irreversible, EC 2.1.2.2
   10-Formyltetrahydrofolate + N1-(5-Phospho-D-ribosyl)glycinamide => N2-Formyl-N1-(5-phospho-D-ribosyl)glycinamide + proton + 5,6,7,8-Tetrahydrofolate  (cytosol)
   Genes: 997875.3.3137_3.peg or 997875.3.97_4.peg
   MetaNetX MNXR2551

8. Phosphoribosylformylglycinamidine Synthase, EC 6.3.5.3
   ATP + N2-Formyl-N1-(5-phospho-D-ribosyl)glycinamide + L-glutamine + Water => ADP + 2-(Formamido)-N1-(5-phospho-D-ribosyl)acetamidine + L-glutamate + proton + hydrogenphosphate  (cytosol)
   Genes: 997875.3.1402_5_6.peg or 997875.3.1402_5_6.peg
   MetaNetX MNXR103165

9. phosphoribosylaminoimidazole synthase, EC 6.3.3.1
   ATP + 2-(Formamido)-N1-(5-phospho-D-ribosyl)acetamidine => ADP + 5-amino-1-(5-phospho-D-ribosyl)imidazole + 2 proton + hydrogenphosphate  (cytosol)
   Genes: 997875.3.1388_8.peg
   MetaNetX MNXR103157

10. Phosphoribosylaminoimidazole carboxylase, EC 4.1.1.21
   5-amino-1-(5-phospho-D-ribosyl)imidazole + ATP + Bicarbonate => 5-amino-1-(5-phospho-D-ribosyl)imidazole-4-carboxylate + ADP + proton + hydrogenphosphate  (cytosol)
   Genes: 997875.3.2594_22.peg
   MetaNetX MNXR79878

11. phosphoribosylaminoimidazolesuccinocarboxamide synthase, EC 6.3.2.6
   5-amino-1-(5-phospho-D-ribosyl)imidazole-4-carboxylate + L-aspartate + ATP => (S)-2-[5-Amino-1-(5-phospho-D-ribosyl)imidazole-4-carboxamido]succinate + ADP + proton + hydrogenphosphate  (cytosol)
   Genes: 997875.3.438_10.peg
   MetaNetX MNXR103158

12. GAR transformylase-T, EC 2.1.2.-
   ATP + Formate + N1-(5-Phospho-D-ribosyl)glycinamide => ADP + N2-Formyl-N1-(5-phospho-D-ribosyl)glycinamide + proton + hydrogenphosphate  (cytosol)
   Genes: HMPREF1063_RS24095 or WP_007843904.1
   MetaNetX MNXR2552

Genes: HMPREF1063_RS00870, purB, 997875.3.5018_12.peg, 997875.3.5203_12.peg, 997875.3.2594_22.peg, 997875.3.3137_3.peg, 997875.3.97_4.peg, HMPREF1063_RS24095, WP_007843904.1, 997875.3.1697.peg, 997875.3.4644.peg, 997875.3.3078.peg, 997875.3.1388_8.peg, 997875.3.438_10.peg, 997875.3.1402_5_6.peg

Subsystem: Purine synthesis